A KEGG organism pathway
Organism: Herbaspirillum rubrisubalbicans (Prokaryotes > Bacteria > Betaproteobacteria > Herbaspirillum)
Projected from a reference pathway through KEGG orthologs, so not all of it need apply to this organism.

[Reaction sequence 1]
(1) Acetyl-CoA <=> Acetyl phosphate. Acetyl-CoA + Orthophosphate <=> CoA + Acetyl phosphate (R00230, EC 2.3.1.8). Catalysed by phosphate acetyltransferase: pta (Hrubri_0251).
(2) Acetyl phosphate <=> Acetate. ATP + Acetate <=> ADP + Acetyl phosphate (R00315, EC 2.7.2.1). Catalysed by acetate kinase: ackA (Hrubri_0252).

[Reaction sequence 2 (genes listed for only part of it)]
(1) Acetyl-CoA => Pyruvate. Reaction R01196 or R10866. No gene is listed for this step.
(2) Pyruvate => Phosphoenolpyruvate. ATP + Pyruvate + H2O <=> AMP + Phosphoenolpyruvate + Orthophosphate (R00199, EC 2.7.9.2). Catalysed by pyruvate, water dikinase: ppsA (Hrubri_2077).
(3) Phosphoenolpyruvate => Oxaloacetate. Orthophosphate + Oxaloacetate <=> H2O + Phosphoenolpyruvate + CO2 (R00345, EC 4.1.1.31). Catalysed by phosphoenolpyruvate carboxylase: ppc (Hrubri_2948).
(4) Oxaloacetate => (S)-Malate. (S)-Malate + NAD+ <=> Oxaloacetate + NADH + H+ (R00342, EC 1.1.1.37). Catalysed by malate dehydrogenase: mdh (Hrubri_3001).
(5) (S)-Malate <=> Fumarate. (S)-Malate <=> Fumarate + H2O (R01082, EC 4.2.1.2). Catalysed by fumarate hydratase, class I: fumA (Hrubri_1389); fumarate hydratase, class II: fumC (Hrubri_1361).
(6) Fumarate <=> Succinate. Quinone + Succinate <=> Hydroquinone + Fumarate (R02164, EC 1.3.5.1). Catalysed by succinate dehydrogenase flavoprotein subunit: sdhA (Hrubri_2997); succinate dehydrogenase iron-sulfur subunit: sdhB (Hrubri_2996); succinate dehydrogenase cytochrome b subunit: sdhC (Hrubri_2999); succinate dehydrogenase membrane anchor subunit: Hrubri_2998.
(7) Succinate => Succinyl-CoA. ATP + Succinate + CoA <=> ADP + Orthophosphate + Succinyl-CoA (R00405, EC 6.2.1.5). Catalysed by succinyl-CoA synthetase alpha subunit: sucD (Hrubri_0626); succinyl-CoA synthetase beta subunit: sucC (Hrubri_0625).
(8) Succinyl-CoA => 2-Oxoglutarate. Reaction R01197. No gene is listed for this step.
(9) 2-Oxoglutarate => Isocitrate. Isocitrate + NADP+ <=> 2-Oxoglutarate + CO2 + NADPH + H+ (R00267, EC 1.1.1.42). Catalysed by isocitrate dehydrogenase: icd (Hrubri_1216), icd (Hrubri_2586).
(10) Isocitrate => cis-Aconitate. Isocitrate <=> cis-Aconitate + H2O (R01900, EC 4.2.1.3). Catalysed by aconitate hydratase A / 2-methylisocitrate dehydratase: acnA (Hrubri_3004).
(11) cis-Aconitate => Citrate. Citrate <=> cis-Aconitate + H2O (R01325, EC 4.2.1.3). Catalysed by aconitate hydratase A / 2-methylisocitrate dehydratase: acnA.
(12) Citrate => (3S)-Citryl-CoA. Reaction R01322. No gene is listed for this step.
(13) (3S)-Citryl-CoA => Oxaloacetate + Acetyl-CoA. Reaction R00354. No gene is listed for this step.

[Further reactions]
* Acetyl-CoA => Malonyl-CoA. ATP + Acetyl-CoA + HCO3- <=> ADP + Orthophosphate + Malonyl-CoA (R00742, EC 6.4.1.2). Catalysed by acetyl-CoA carboxylase, biotin carboxylase subunit: accC (Hrubri_0368), accC (Hrubri_4044); acetyl-CoA carboxylase carboxyl transferase subunit alpha: accA (Hrubri_1753); acetyl-CoA carboxylase carboxyl transferase subunit beta: accD (Hrubri_3306); acetyl-CoA carboxylase biotin carboxyl carrier protein: Hrubri_0369, accB (Hrubri_4043).
* 3-Methylfumaryl-CoA => (3S)-Citramalyl-CoA. 3-Methylfumaryl-CoA + H2O <=> (3S)-Citramalyl-CoA (R09282, EC 4.2.1.153). Catalysed by 3-methylfumaryl-CoA hydratase: Hrubri_2850.
* Acetoacetyl-CoA => Acetyl-CoA. 2 Acetyl-CoA <=> CoA + Acetoacetyl-CoA (R00238, EC 2.3.1.9). Catalysed by acetyl-CoA C-acetyltransferase: phbA2 (Hrubri_0223), atoB (Hrubri_2883), paaJ (Hrubri_3784), paaJ (Hrubri_3962).
* 10-Formyltetrahydrofolate => 5,10-Methenyltetrahydrofolate. 5,10-Methenyltetrahydrofolate + H2O <=> 10-Formyltetrahydrofolate + H+ (R01655, EC 3.5.4.9). Catalysed by methylenetetrahydrofolate dehydrogenase (NADP+) / methenyltetrahydrofolate cyclohydrolase: folD (Hrubri_1276).
* 5,10-Methenyltetrahydrofolate => 5,10-Methylenetetrahydrofolate. 5,10-Methylenetetrahydrofolate + NADP+ <=> 5,10-Methenyltetrahydrofolate + NADPH (R01220, EC 1.5.1.5). Catalysed by methylenetetrahydrofolate dehydrogenase (NADP+) / methenyltetrahydrofolate cyclohydrolase: folD.
* 5,10-Methylenetetrahydrofolate => 5-Methyltetrahydrofolate. 5-Methyltetrahydrofolate + NAD+ <=> 5,10-Methylenetetrahydrofolate + NADH + H+ (R07168, EC 1.5.1.54). Catalysed by methylenetetrahydrofolate reductase (NADH): metF (Hrubri_4210).
* Acetate => Acetyl-CoA. ATP + Acetate + CoA <=> AMP + Diphosphate + Acetyl-CoA (R00235, EC 6.2.1.1). Catalysed by acetyl-CoA synthetase: acs (Hrubri_0038), acs (Hrubri_1391), acs (Hrubri_2885).

This pathway is Carbon fixation pathways in prokaryotes - Herbaspirillum rubrisubalbicans.
KEGG pathway hrb00720
Class: Metabolism > Energy metabolism

[Modules complete in this genome]
* Phosphate acetyltransferase-acetate kinase pathway, acetyl-CoA => acetate (M00579)
